One subsystem of EMBL GEMs Wenxinia saemankumensis DSM 100565, a genome-scale metabolic model of Wenxinia saemankumensis DSM 100565: 20 reactions and 15 genes.
The model file names no subsystems; reactions are grouped by the subsystem or pathway that their identifiers have in BiGG, VMH, KEGG or MetaCyc, so a group may be only a fragment of its pathway.

1. Acetaldehyde reversible transport
   Acetaldehyde [extracellular space] ⇌ Acetaldehyde [cytosol]
   Genes: none (spontaneous)

2. N-acetyl-D-mannosamine transport via PTS
   Phosphoenolpyruvate [cytosol] + N-Acetyl-D-mannosamine [extracellular space] → N-Acetyl-D-mannosamine 6-phosphate [cytosol] + Pyruvate [cytosol]

3. Benzoate transport (diffusion)
   Benzoate [extracellular space] ⇌ Benzoate [cytosol]
   Genes: none (spontaneous)

4. CO2 transporter via diffusion
   CO2 [extracellular space] ⇌ CO2 [cytosol]
   Genes: none (spontaneous)

5. Ethanolamine transport via diffusion  extracellular
   Ethanolamine [extracellular space] ⇌ Ethanolamine [cytosol]

6. Glycerol transport via channel
   Glycerol [cytosol] ⇌ Glycerol [extracellular space]
   Genes: WP_073327847.1

7. H2O transport via diffusion
   H2O [extracellular space] ⇌ H2O [cytosol]
   Genes: WP_073327847.1 (can also be spontaneous)

8. H2St
   Hydrogen sulfide [extracellular space] ⇌ Hydrogen sulfide [cytosol]
   Genes: none (spontaneous)

9. HCO3 NAt
   Sodium [extracellular space] + Bicarbonate [extracellular space] ⇌ Bicarbonate [cytosol] + Sodium [cytosol]

10. L-idonate transport via proton symport, reversible, EC 3.6.3
   H+ [extracellular space] + L-Idonate [extracellular space] ⇌ H+ [cytosol] + L-Idonate [cytosol]

11. Potassium reversible transport  via proton symport
   H+ [extracellular space] + Potassium [extracellular space] → H+ [cytosol] + Potassium [cytosol]
   Genes: WP_073326679.1 or WP_073327785.1 or (WP_073326678.1 and WP_073326679.1)

12. Lactose transport via proton symport
   H+ [extracellular space] + Lactose [extracellular space] ⇌ H+ [cytosol] + Lactose [cytosol]

13. Maltotetraose transport via ABC system, EC 3.6.3
   ATP [cytosol] + H2O [cytosol] + Maltotetraose [extracellular space] → ADP [cytosol] + H+ [cytosol] + Maltotetraose [cytosol] + Phosphate [cytosol]
   Genes: WP_073325973.1 and WP_073326058.1 and WP_073327328.1

14. Sodium proton antiporter  HNA is 11
   Sodium [cytosol] + H+ [extracellular space] → H+ [cytosol] + Sodium [extracellular space]
   Genes: WP_073326064.1 or WP_073326066.1 or WP_073326068.1 or WP_073326070.1 or WP_073326072.1 or WP_073326513.1

15. Ammonia reversible transport
   Ammonium [extracellular space] ⇌ Ammonium [cytosol]
   Genes: none (spontaneous)

16. O2 transport  diffusion
   O2 [extracellular space] ⇌ O2 [cytosol]
   Genes: none (spontaneous)

17. Pantothenate reversible transport via proton symport
   H+ [extracellular space] + (R)-Pantothenate [extracellular space] ⇌ H+ [cytosol] + (R)-Pantothenate [cytosol]

18. SO4t4 2
   2 Sodium [extracellular space] + Sulfate [extracellular space] → 2 Sodium [cytosol] + Sulfate [cytosol]
   Genes: WP_073326297.1

19. Spermidine transport out via proton antiport
   Spermidine [cytosol] + H+ [extracellular space] → H+ [cytosol] + Spermidine [extracellular space]
   Genes: WP_073326586.1

20. Succinate transport via proton symport
   H+ [extracellular space] + Succinate [extracellular space] ⇌ H+ [cytosol] + Succinate [cytosol]

Subsystem: Transport, extracellular